A KEGG organism pathway
Organism: Adhaeribacter radiodurans (Prokaryotes > Bacteria > Bacteroidota > Adhaeribacter)
The steps and any description are KEGG's general ones. This genome's genes are matched to them by orthology.

Reactions
L-Aspartate => L-Asparagine. ATP + L-Aspartate + Ammonia <=> AMP + Diphosphate + L-Asparagine (R00483, EC 6.3.1.1). Catalysed by aspartate--ammonia ligase: HUW48_11770.
L-Asparagine => L-Aspartate. L-Asparagine + H2O <=> L-Aspartate + Ammonia (R00485, EC 3.5.1.1). Catalysed by L-asparaginase: HUW48_26500; L-asparaginase / beta-aspartyl-peptidase: HUW48_02305, HUW48_10610.
3-Cyano-L-alanine => gamma-Glutamyl-beta-cyanoalanine. 3-Cyano-L-alanine + L-Glutamate <=> gamma-Glutamyl-beta-cyanoalanine + H2O (R03970, EC 2.3.2.2). Catalysed by gamma-glutamyltranspeptidase / glutathione hydrolase: ggt (HUW48_06225).
3-Aminopropiononitrile => gamma-Glutamyl-beta-aminopropiononitrile. 3-Aminopropiononitrile + L-Glutamate <=> gamma-Glutamyl-beta-aminopropiononitrile + H2O (R03971, EC 2.3.2.2). Catalysed by gamma-glutamyltranspeptidase / glutathione hydrolase: ggt.
Dhurrin => (S)-4-Hydroxymandelonitrile. Dhurrin + H2O <=> (S)-4-Hydroxymandelonitrile + beta-D-Glucose (R10035, EC 3.2.1.21). Catalysed by beta-glucosidase: HUW48_25565.
Glycine <=> L-Serine. 5,10-Methylenetetrahydrofolate + Glycine + H2O <=> Tetrahydrofolate + L-Serine (R00945, EC 2.1.2.1). Catalysed by glycine hydroxymethyltransferase: HUW48_24310.
Prunasin => Mandelonitrile. Prunasin + H2O <=> Mandelonitrile + D-Glucose (R02558, EC 3.2.1.21). Catalysed by beta-glucosidase: HUW48_25565.
Amygdalin => Prunasin. Prunasin + D-Glucose <=> Amygdalin + H2O (R02985, EC 3.2.1.21). Catalysed by beta-glucosidase: HUW48_25565.
Lotaustralin => (2R)-2-Hydroxy-2-methylbutanenitrile. Lotaustralin + H2O <=> (2R)-2-Hydroxy-2-methylbutanenitrile + beta-D-Glucose (R10039, EC 3.2.1.21). Catalysed by beta-glucosidase: HUW48_25565.
Linamarin => Acetone cyanohydrin. Linamarin + H2O <=> Acetone cyanohydrin + beta-D-Glucose (R10040, EC 3.2.1.21). Catalysed by beta-glucosidase: HUW48_25565.

Name of this pathway: Cyanoamino acid metabolism - Adhaeribacter radiodurans
KEGG pathway add00460
Class: Metabolism > Metabolism of other amino acids
